A KEGG organism pathway
Organism: Rhodophyticola sp. CCM32 (Prokaryotes > Bacteria > Alphaproteobacteria > Rhodophyticola)
Projected from a reference pathway through KEGG orthologs, so not all of it need apply to this organism.

Reaction sequence 1 (genes listed for only part of it)
1. Acetyl-CoA => Pyruvate. Reaction R01196 or R10866. No gene is listed for this step.
2. Pyruvate => Phosphoenolpyruvate. ATP + Pyruvate + Orthophosphate <=> AMP + Phosphoenolpyruvate + Diphosphate (R00206, EC 2.7.9.1). Catalysed by pyruvate, orthophosphate dikinase: E2K80_09495.
3. Phosphoenolpyruvate => Oxaloacetate. Reaction R00345. No gene is listed for this step.
* Alternative to steps 2-3: Pyruvate => Oxaloacetate. ATP + Pyruvate + HCO3- <=> ADP + Orthophosphate + Oxaloacetate (R00344, EC 6.4.1.1). Catalysed by pyruvate carboxylase: E2K80_10705.
4. Oxaloacetate => (S)-Malate. (S)-Malate + NAD+ <=> Oxaloacetate + NADH + H+ (R00342, EC 1.1.1.37). Catalysed by malate dehydrogenase: mdh (E2K80_01995).
5. (S)-Malate <=> Fumarate. (S)-Malate <=> Fumarate + H2O (R01082, EC 4.2.1.2). Catalysed by fumarate hydratase, class II: fumC (E2K80_08010).
6. Fumarate <=> Succinate. Quinone + Succinate <=> Hydroquinone + Fumarate (R02164, EC 1.3.5.1). Catalysed by succinate dehydrogenase flavoprotein subunit: E2K80_01960; succinate dehydrogenase iron-sulfur subunit: E2K80_01940; succinate dehydrogenase cytochrome b subunit: sdhC (E2K80_01970); succinate dehydrogenase membrane anchor subunit: sdhD (E2K80_01965).
7. Succinate => Succinyl-CoA. ATP + Succinate + CoA <=> ADP + Orthophosphate + Succinyl-CoA (R00405, EC 6.2.1.5). Catalysed by succinyl-CoA synthetase alpha subunit: sucD (E2K80_02015); succinyl-CoA synthetase beta subunit: sucC (E2K80_02005).
8. Succinyl-CoA => 2-Oxoglutarate. Reaction R01197. No gene is listed for this step.
9. 2-Oxoglutarate => Isocitrate. Isocitrate + NADP+ <=> 2-Oxoglutarate + CO2 + NADPH + H+ (R00267, EC 1.1.1.42). Catalysed by isocitrate dehydrogenase: E2K80_06330.
10. Isocitrate => cis-Aconitate. Isocitrate <=> cis-Aconitate + H2O (R01900, EC 4.2.1.3). Catalysed by aconitate hydratase A / 2-methylisocitrate dehydratase: acnA (E2K80_04250).
11. cis-Aconitate => Citrate. Citrate <=> cis-Aconitate + H2O (R01325, EC 4.2.1.3). Catalysed by aconitate hydratase A / 2-methylisocitrate dehydratase: acnA.
12. Citrate => (3S)-Citryl-CoA. Reaction R01322. No gene is listed for this step.
13. (3S)-Citryl-CoA => Oxaloacetate + Acetyl-CoA. Reaction R00354. No gene is listed for this step.

Further reactions
* Acetyl-CoA => Malonyl-CoA. ATP + Acetyl-CoA + HCO3- <=> ADP + Orthophosphate + Malonyl-CoA (R00742, EC 6.4.1.2). Catalysed by acetyl-CoA carboxylase, biotin carboxylase subunit: accC (E2K80_09395); acetyl-CoA carboxylase carboxyl transferase subunit alpha: E2K80_13765; acetyl-CoA carboxylase carboxyl transferase subunit beta: E2K80_16245; acetyl-CoA carboxylase biotin carboxyl carrier protein: accB (E2K80_09390).
* (S)-Methylmalonyl-CoA => (R)-Methylmalonyl-CoA. (R)-Methylmalonyl-CoA <=> (S)-Methylmalonyl-CoA (R02765, EC 5.1.99.1). Catalysed by methylmalonyl-CoA/ethylmalonyl-CoA epimerase: E2K80_03725, mce (E2K80_10395).
* (R)-Methylmalonyl-CoA <=> Succinyl-CoA (R00833, EC 5.4.99.2). Catalysed by methylmalonyl-CoA mutase: scpA (E2K80_10125).
* L-Malyl-CoA <=> Acetyl-CoA + Glyoxylate (R00473, EC 4.1.3.24). Catalysed by malyl-CoA/(S)-citramalyl-CoA lyase: E2K80_13755.
* Propanoyl-CoA => L-erythro-3-Methylmalyl-CoA. Propanoyl-CoA + Glyoxylate <=> L-erythro-3-Methylmalyl-CoA (R00934, EC 4.1.3.24). Catalysed by malyl-CoA/(S)-citramalyl-CoA lyase: E2K80_13755.
* L-erythro-3-Methylmalyl-CoA => 2-Methylfumaryl-CoA. L-erythro-3-Methylmalyl-CoA <=> 2-Methylfumaryl-CoA + H2O (R05076, EC 4.2.1.148). Catalysed by 2-methylfumaryl-CoA hydratase: E2K80_01980.
* (3S)-Citramalyl-CoA <=> Acetyl-CoA + Pyruvate (R00237, EC 4.1.3.25). Catalysed by malyl-CoA/(S)-citramalyl-CoA lyase: E2K80_13755.
* Acetoacetyl-CoA => Acetyl-CoA. 2 Acetyl-CoA <=> CoA + Acetoacetyl-CoA (R00238, EC 2.3.1.9). Catalysed by acetyl-CoA C-acetyltransferase: E2K80_03545, E2K80_12880, E2K80_14910, E2K80_15450, E2K80_16730.
* Formate + Tetrahydrofolate => 10-Formyltetrahydrofolate. Tetrahydrofolate + Formate + ATP <=> ADP + Orthophosphate + 10-Formyltetrahydrofolate (R00943, EC 6.3.4.3). Catalysed by formate--tetrahydrofolate ligase: E2K80_11075.
* 10-Formyltetrahydrofolate => 5,10-Methenyltetrahydrofolate. 5,10-Methenyltetrahydrofolate + H2O <=> 10-Formyltetrahydrofolate + H+ (R01655, EC 3.5.4.9). Catalysed by methylenetetrahydrofolate dehydrogenase (NADP+) / methenyltetrahydrofolate cyclohydrolase: folD (E2K80_11070), E2K80_11750, E2K80_11760.
* 5,10-Methenyltetrahydrofolate => 5,10-Methylenetetrahydrofolate. 5,10-Methylenetetrahydrofolate + NADP+ <=> 5,10-Methenyltetrahydrofolate + NADPH (R01220, EC 1.5.1.5). Catalysed by methylenetetrahydrofolate dehydrogenase (NADP+) / methenyltetrahydrofolate cyclohydrolase: folD, E2K80_11750, E2K80_11760.
* 5,10-Methylenetetrahydrofolate => 5-Methyltetrahydrofolate. 5-Methyltetrahydrofolate + NAD+ <=> 5,10-Methylenetetrahydrofolate + NADH + H+ (R07168, EC 1.5.1.54). Catalysed by methylenetetrahydrofolate reductase (NADH): E2K80_06265, metF (E2K80_10060).
* Acetyl phosphate <=> Acetate. ATP + Acetate <=> ADP + Acetyl phosphate (R00315, EC 2.7.2.1). Catalysed by acetate kinase: E2K80_03480.
* Acetate => Acetyl-CoA. ATP + Acetate + CoA <=> AMP + Diphosphate + Acetyl-CoA (R00235, EC 6.2.1.1). Catalysed by acetyl-CoA synthetase: acs (E2K80_00675), E2K80_01165.

This pathway is Carbon fixation pathways in prokaryotes - Rhodophyticola sp. CCM32.
KEGG pathway boo00720
Class: Metabolism > Energy metabolism

Carbon fixation is an important pathway for autotrophs living in various environments. Plants and cyanobacteria fix CO2 as organic compounds using solar energy mainly by the reductive pentose phosphate cycle (also called Calvin cycle, Calvin-Benson cycle, or Calvin-Benson-Bassham cycle). There are, at least, five additional carbon fixation pathways known to exist in autotrophic bacteria and archaea, which differ in reducing compounds, energy source, and oxygen sensitivity of enzymes. (i) The reductive citric acid cycle (Arnon-Buchanan cycle) is found in microaerophiles and anaerobes, such as green sulfur bacteria. In one complete turn of this cycle, four molecules of CO2 are fixed by the enzymes that are sensitive to oxygen, resulting in the production of one molecule of oxaloacetate, which is itself an intermediate of the cycle. (ii) The reductive acetyl-CoA pathway (Wood-Ljungdahl pathway) is found in strictly anaerobic bacteria and archaea (Proteobacteria, Planctomycetes, Spirochaetes, and Euryarchaeota), some of which are methane-forming. A bifunctional enzyme, carbon monoxide dehydrogenase/acetyl-CoA synthase, catalyzes the reactions from CO2 to CO and from CO2 to a methyl group, and then to generate acetyl-CoA. (iii) The 3-hydroxypropionate bicycle is found in some green non-sulphur bacteria of the family Chloroflexaceae. In one complete turn of this bicycle, three molecules of bicarbonate are converted into one molecule of pyruvate. In addition, this bicycle provides the secondary benefit of useful intermediates for biosynthesis: acetyl-CoA, glyoxylate, and succinyl-CoA. (iv) The hydroxypropionate-hydroxybutyrate cycle is found in aerobic Crenarchaeota, Acidianus, Metallosphaera, and Sulfolobales. Some of the intermediates and the carboxylation reactions are the same as in the 3-hydroxypropionate bicycle. One complete turn of this cycle generates two molecules of acetyl-CoA, one of which is reutilized in the the cycle and the other is removed for cell material biosynthesis. (v) The dicarboxylate-hydroxybutyrate cycle was named after its intermediates: succinate (a kind of dicarboxylate) and hydroxybutyrate. This cycle has been found only in Ignicoccus hospitals, a strictly anaerobic hyperthermophilic archaea. Recent genome study suggests that this cycle may exist in Desulfurococcales (to which Ignicoccus belongs) and Thermoproteales (a taxon close to the origin of archaea). The first half of the cycle, from acetyl-CoA to succinate-CoA, corresponds to the reductive citric acid cycle and the latter half of the cycle, from succinate-CoA to two molecules of acetyl-CoA, corresponds to the hydroxypropionate-hydroxybutyrate cycle.
